# Solute transport > carrier-mediated transport > manganese/calcium cation transporter (BICAT)

Organism: Sorghum bicolor
Source: MapMan bin assignment (PLAZA 5.0)

Genes assigned to this bin (5):
LOC110436658, LOC8060961, LOC8071851, LOC8075664, LOC8079487

Identifier: 24.2.20
Parent bin: Solute transport > carrier-mediated transport
